Organism: Homo sapiens
Evidence: text mining, prediction, high-throughput screens or automatic expansion of pathway diagrams; not curated as such by hand

Text-mined or predicted regulation:
E2F4 (Transcription factor E2F4) regulates transcription of [this gene product] [HTRIdb, PAZAR, DoRothEA confidence D; PMID 17531812]
Transcription factors without a cited paper, each regulates transcription of [this gene product]: ARNT, BMAL1, FOXA2, GTF2B, HIF1A, MAFB, NME2, PAX8, POU4F2, XBP1 [ReMap, DoRothEA confidence D]; CEBPA, E2F1, ESR1, ETS1, FOXA1, FOXP1, GATA2, GATA3, MITF, PRDM14, RUNX1, STAT1, TFAP2C [PAZAR, DoRothEA confidence D]; CTCF, TP53 [PAZAR, ReMap, DoRothEA confidence B]; EOMES, SMAD4, SOX2 [JASPAR, ReMap, DoRothEA confidence C]; GABPA [ENCODE-proximal]; HNF4A [HOCOMOCO, PAZAR, DoRothEA confidence C]; ONECUT1, PDX1, POU2F1 [HOCOMOCO, ReMap, DoRothEA confidence C]

Intercellular roles and location: intracellular

Target: DCDC1
Identifier: M0R2J8
Protein name: Doublecortin domain-containing protein 1